16S rRNA modification in Lawsonia intracellularis N343

Genome GCF_000331715.1 (Thermodesulfobacteriota); 11 of 16 orthologous groups present.

- RsmA, 16S rRNA A1518 and A1519 N6-dimethyltransferase RsmA/KsgA/DIM1 (COG0030; EC 2.1.1.182): LAW_RS02850 (WP_011526605.1, 271 aa)
- RsmB, 16S rRNA C967 or C1407 C5-methylase, RsmB/RsmF family (COG0144; EC 2.1.1.176): LAW_RS04610 (WP_011526927.1, 423 aa), LAW_RS04775 (WP_011526959.1, 447 aa)
- RsmD, 16S rRNA G966 N2-methylase RsmD (COG0742; EC 2.1.1.171): LAW_RS01570 (WP_011526368.1, 190 aa)
- RsmE, 16S rRNA U1498 N3-methylase RsmE (COG1385; EC 2.1.1.193): LAW_RS00085 (WP_011526099.1, 260 aa)
- RsmG, 16S rRNA G527 N7-methylase RsmG (COG0357; EC 2.1.1.170): LAW_RS02380 (WP_011526516.1, 216 aa)
- RmsH, 16S rRNA C1402 N4-methylase RsmH (COG0275; EC 2.1.1.199): LAW_RS06000 (WP_011527180.1, 312 aa)
- RsmI, 16S rRNA C1402 (ribose-2'-O) methylase RsmI (COG0313; EC 2.1.1.198): LAW_RS01255 (WP_011526306.1, 276 aa)
- RimM, 16S rRNA maturation factor RimM (COG0806): LAW_RS03155 (WP_011526656.1, 173 aa)
- RsuA, 16S rRNA U516 or 23S rRNA U2605 pseudouridylate synthase RsuA (COG1187; EC 5.4.99.19): LAW_RS04735 (WP_011526951.1, 270 aa)
- YbeY, 16S rRNA maturation RNase YbeY (COG0319): LAW_RS04905 (WP_011526983.1, 133 aa)
- RlmE, 16S rRNA U1369 methylase RlmE/FtsJ (COG0293): LAW_RS01505 (WP_011526355.1, 200 aa)
Not found in this genome: RsmC (COG2813), IMP4 (COG2136), Nop10 (COG2260), Tsr3 (COG2042), GAR1 (COG3277)
